Organism: Affinirhizobium straminoryzae. Proteins placed by automatic annotation (unreviewed entries).

Sub-pathway: biotin from 7,8-diaminononanoate
Step 2 of 2: biotin synthase (EC 2.8.1.6). Genes: bioB (FNA46_08345, A0A549TCP9)
  (4R,5S)-dethiobiotin + (sulfur carrier)-SH + 2 reduced [2Fe-2S]-[ferredoxin] + 2 S-adenosyl-L-methionine = (sulfur carrier)-H + biotin + 2 5'-deoxyadenosine + 2 L-methionine + 2 oxidized [2Fe-2S]-[ferredoxin] [RHEA:22060]

Pathway: biotin biosynthesis (cofactor biosynthesis) in Affinirhizobium straminoryzae.
